A KEGG organism pathway
Organism: Nostoc edaphicum (Prokaryotes > Bacteria > Cyanobacteriota > Nostoc)
Derived from the reference map by orthology, which does not show that the pathway is active here.

## Reaction sequence 1 (genes listed for only part of it)
Step 1: L-Glutamate => 4-Aminobutanoate. Reaction R00261. No gene is listed for this step.
Step 2: 4-Aminobutanoate <=> Succinate semialdehyde. 4-Aminobutanoate + 2-Oxoglutarate <=> Succinate semialdehyde + L-Glutamate (R01648, EC 2.6.1.19). Catalysed by 4-aminobutyrate aminotransferase: HUN01_33940.
Step 3: Succinate semialdehyde => Succinate. Succinate semialdehyde + NAD+ + H2O <=> Succinate + NADH + H+ (R00713, EC 1.2.1.16). Catalysed by succinate-semialdehyde dehydrogenase / glutarate-semialdehyde dehydrogenase: HUN01_07835. Alternatively: Succinate semialdehyde + NADP+ + H2O <=> Succinate + NADPH + H+ (R00714, EC 1.2.1.16, 1.2.1.79). Catalysed by succinate-semialdehyde dehydrogenase / glutarate-semialdehyde dehydrogenase: HUN01_07835.

## Further reactions
  L-Glutamate <=> Ammonia + 2-Oxoglutarate. L-Glutamate + NAD+ + H2O <=> 2-Oxoglutarate + Ammonia + NADH + H+ (R00243, EC 1.4.1.3). Catalysed by glutamate dehydrogenase (NAD(P)+): HUN01_13870.
  L-Glutamate <=> Ammonia + 2-Oxoglutarate. L-Glutamate + NADP+ + H2O <=> 2-Oxoglutarate + Ammonia + NADPH + H+ (R00248, EC 1.4.1.3). Catalysed by glutamate dehydrogenase (NAD(P)+): HUN01_13870.
  L-Glutamate => L-Glutamine. ATP + L-Glutamate + Ammonia <=> ADP + Orthophosphate + L-Glutamine (R00253, EC 6.3.1.2). Catalysed by glutamine synthetase: glnA (HUN01_29545).
  L-Glutamine => Ammonia + L-Glutamate. L-Glutamine + H2O <=> L-Glutamate + Ammonia (R00256, EC 3.5.1.2, 6.3.5.5). Catalysed by glutaminase: glsA (HUN01_15175), glsA (HUN01_28685); carbamoyl-phosphate synthase large subunit: carB (HUN01_20855); carbamoyl-phosphate synthase small subunit: carA (HUN01_29360); phosphoribosylformylglycinamidine synthase subunit PurQ / glutaminase: purQ (HUN01_09640).
  L-Glutamine => Carbamoyl phosphate. 2 ATP + L-Glutamine + HCO3- + H2O <=> 2 ADP + Orthophosphate + L-Glutamate + Carbamoyl phosphate (R00575, EC 6.3.5.5). Catalysed by carbamoyl-phosphate synthase large subunit: carB; carbamoyl-phosphate synthase small subunit: carA.
  L-Glutamine => D-Glucosamine 6-phosphate. L-Glutamine + D-Fructose 6-phosphate <=> L-Glutamate + D-Glucosamine 6-phosphate (R00768, EC 2.6.1.16). Catalysed by glutamine---fructose-6-phosphate transaminase (isomerizing): glmS (HUN01_14270).
  L-Glutamine => 5-Phosphoribosylamine. 5-Phosphoribosylamine + Diphosphate + L-Glutamate <=> L-Glutamine + 5-Phospho-alpha-D-ribose 1-diphosphate + H2O (R01072, EC 2.4.2.14). Catalysed by amidophosphoribosyltransferase: HUN01_21225.
  (S)-1-Pyrroline-5-carboxylate <=> L-Glutamate. (S)-1-Pyrroline-5-carboxylate + NAD+ + 2 H2O <=> L-Glutamate + NADH + H+ (R00707, EC 1.2.1.88). Catalysed by RHH-type transcriptional regulator, proline utilization regulon repressor / proline dehydrogenase / delta 1-pyrroline-5-carboxylate dehydrogenase: pruA (HUN01_13305).
  (S)-1-Pyrroline-5-carboxylate <=> L-Glutamate. (S)-1-Pyrroline-5-carboxylate + NADP+ + 2 H2O <=> L-Glutamate + NADPH + H+ (R00708, EC 1.2.1.88). Catalysed by RHH-type transcriptional regulator, proline utilization regulon repressor / proline dehydrogenase / delta 1-pyrroline-5-carboxylate dehydrogenase: pruA.
  Pyruvate => L-Alanine. L-Alanine + NAD+ + H2O <=> Pyruvate + Ammonia + NADH + H+ (R00396, EC 1.4.1.1). Catalysed by alanine dehydrogenase: ald (HUN01_13510).
  L-Alanine => Pyruvate. L-Alanine + Glyoxylate <=> Pyruvate + Glycine (R00369, EC 2.6.1.44). Catalysed by alanine-glyoxylate transaminase / serine-glyoxylate transaminase / serine-pyruvate transaminase: HUN01_32075.
  L-Aspartate <=> Oxaloacetate. L-Aspartate + 2-Oxoglutarate <=> Oxaloacetate + L-Glutamate (R00355, EC 2.6.1.1). Catalysed by aspartate aminotransferase: HUN01_34240.
  L-Aspartate => Oxaloacetate. L-Aspartate + H2O + Oxygen <=> Oxaloacetate + Ammonia + Hydrogen peroxide (R00357, EC 1.4.3.16). Catalysed by L-aspartate oxidase: nadB (HUN01_25075).
  L-Asparagine => L-Aspartate. L-Asparagine + H2O <=> L-Aspartate + Ammonia (R00485, EC 3.5.1.1). Catalysed by L-asparaginase: HUN01_26665; L-asparaginase / beta-aspartyl-peptidase: HUN01_18535.
  N-Acetyl-L-aspartate => L-Aspartate. N-Acetyl-L-aspartate + H2O <=> Acetate + L-Aspartate (R00488, EC 3.5.1.15). Catalysed by aspartoacylase: HUN01_14155, HUN01_24290.
  L-Aspartate => Fumarate. L-Aspartate <=> Fumarate + Ammonia (R00490, EC 4.3.1.1). Catalysed by aspartate ammonia-lyase: HUN01_16030.
  L-Aspartate <=> L-Asparagine. ATP + L-Aspartate + L-Glutamine + H2O <=> AMP + Diphosphate + L-Asparagine + L-Glutamate (R00578, EC 6.3.5.4). Catalysed by asparagine synthase (glutamine-hydrolysing): HUN01_19830, asnB (HUN01_29045), HUN01_29940, asnB (HUN01_33020).
  L-Aspartate => N6-(1,2-Dicarboxyethyl)-AMP. GTP + IMP + L-Aspartate <=> GDP + Orthophosphate + N6-(1,2-Dicarboxyethyl)-AMP (R01135, EC 6.3.4.4). Catalysed by adenylosuccinate synthase: HUN01_09720.
  N6-(1,2-Dicarboxyethyl)-AMP => Fumarate. N6-(1,2-Dicarboxyethyl)-AMP <=> Fumarate + AMP (R01083, EC 4.3.2.2). Catalysed by adenylosuccinate lyase: HUN01_28970.
  L-Aspartate => N-Carbamoyl-L-aspartate. Carbamoyl phosphate + L-Aspartate <=> Orthophosphate + N-Carbamoyl-L-aspartate (R01397, EC 2.1.3.2). Catalysed by aspartate carbamoyltransferase catalytic subunit: HUN01_16620.
  L-Aspartate => N-(L-Arginino)succinate. ATP + L-Citrulline + L-Aspartate <=> AMP + Diphosphate + N-(L-Arginino)succinate (R01954, EC 6.3.4.5). Catalysed by argininosuccinate synthase: HUN01_08850.
  N-(L-Arginino)succinate => Fumarate. N-(L-Arginino)succinate <=> Fumarate + L-Arginine (R01086, EC 4.3.2.1). Catalysed by argininosuccinate lyase: argH (HUN01_20700).

The pathway described above: Alanine, aspartate and glutamate metabolism - Nostoc edaphicum
KEGG pathway ned00250
Class: Metabolism > Amino acid metabolism
